Organism: Carpinus fangiana
Source: MapMan bin assignment (PLAZA 5.0)

Genes assigned to this bin (1):
- Cfa018129

MapMan bin: RNA biosynthesis > organelle machinery > RNA polymerase activities > plastid-encoded RNA polymerase (PEP) complex > essential co-factor components > component PAP8/TAC6
Identifier: 15.6.1.2.2.8
Parent bin: RNA biosynthesis > organelle machinery > RNA polymerase activities > plastid-encoded RNA polymerase (PEP) complex > essential co-factor components
